Glycine biosynthesis in Aliidiomarina haloalkalitolerans

Class: Amino-acid biosynthesis. Proteins placed by automatic annotation (unreviewed entries).

Sub-pathway: glycine from L-serine
Step 1 of 1: glycine hydroxymethyltransferase (EC 2.1.2.1). Genes: glyA (CWE06_00025, A0A432VX59)
  (6R)-5,10-methylene-5,6,7,8-tetrahydrofolate + glycine + H2O = (6S)-5,6,7,8-tetrahydrofolate + L-serine [RHEA:15481]
